# Monobactam biosynthesis - Citrus sinensis (Valencia orange)
KEGG pathway cit00261
Organism: Citrus sinensis (Valencia orange) (Eukaryotes > Plants > Eudicots > Rue family)
Genes are placed on KEGG's reference pathway by orthology. The organism may not use every step.
Class: Metabolism > Biosynthesis of other secondary metabolites

Monobactams are beta-lactam antibiotics containing a monocyclic beta-lactam nucleus, which is structurally different from penicillin and cephalosporin core structures with another fused ring. This diagram shows biosynthesis of nocardicin A, a naturally occurring monobactam, via the pentapeptide formed by condensation of L-4-hydroxyphenylglycine (L-pHPG), L-arginine and L-serine. Other naturally occurring monobactams are also shown but the biosynthetic pathway is not yet fully characterized. Sulfazecin and other 3-aminomonobactamic acid derivatives are derived from serine or threonine, and tabtoxinine-beta-lactam is a phytotoxin. Aztreonam, a synthetic monobactam originally isolated as SQ 26,180 from Chromobacterium violaceum, is the first clinically used monobactam.

Reactions
  L-Aspartate => 4-Phospho-L-aspartate. ATP + L-Aspartate <=> ADP + 4-Phospho-L-aspartate (R00480, EC 2.7.2.4). Catalysed by aspartate kinase: 102620870; bifunctional aspartokinase / homoserine dehydrogenase 1: 102628536.
  Sulfate => Adenylyl sulfate. ATP + Sulfate <=> Diphosphate + Adenylyl sulfate (R00529, EC 2.7.7.4). Catalysed by 3'-phosphoadenosine 5'-phosphosulfate synthase: 102622748, 102629232.
  Pyruvate + L-Aspartate 4-semialdehyde => (2S,4S)-4-Hydroxy-2,3,4,5-tetrahydrodipicolinate. L-Aspartate 4-semialdehyde + Pyruvate <=> (2S,4S)-4-Hydroxy-2,3,4,5-tetrahydrodipicolinate + H2O (R10147, EC 4.3.3.7). Catalysed by 4-hydroxy-tetrahydrodipicolinate synthase: 102610554.
  (2S,4S)-4-Hydroxy-2,3,4,5-tetrahydrodipicolinate => 2,3,4,5-Tetrahydrodipicolinate. 2,3,4,5-Tetrahydrodipicolinate + NAD+ + H2O <=> (2S,4S)-4-Hydroxy-2,3,4,5-tetrahydrodipicolinate + NADH + H+ (R04198, EC 1.17.1.8). Catalysed by 4-hydroxy-tetrahydrodipicolinate reductase: 102608984.
  (2S,4S)-4-Hydroxy-2,3,4,5-tetrahydrodipicolinate => 2,3,4,5-Tetrahydrodipicolinate. 2,3,4,5-Tetrahydrodipicolinate + NADP+ + H2O <=> (2S,4S)-4-Hydroxy-2,3,4,5-tetrahydrodipicolinate + NADPH + H+ (R04199, EC 1.17.1.8). Catalysed by 4-hydroxy-tetrahydrodipicolinate reductase: 102608984.

Other genes on the map
  102608194: uncharacterized protein LOC102608194 [K00133; EC 1.2.1.11]
